Organism: Lolium perenne

Inferred computationally, by protein orthology, from the curated rice pathway; names of forms and residue numbers follow that pathway's proteins.

Steps in order:

Reaction 1: 8-amino-7-oxononanoate synthase
Equation: pimeloyl-CoA + L-Ala => 7-keto-8-aminopelargonate + CO2 + CoA-SH
Takes place in: cytosol
Catalysed by: 8-amino-7-oxononanoate synthase, 8-amino-7-oxononanoate synthase activity (EC 2.3.1.47)
Where:
  L-Ala = L-alanine zwitterion
  7-keto-8-aminopelargonate = 8-amino-7-oxononanoic acid
  CoA-SH = coenzyme A(4-)
  8-amino-7-oxononanoate synthase = any of Homologues of Threonine aldolase, LOC127345493
  Homologues of Threonine aldolase = any of LOC127335601, KYUSg_chr7.39801, KYUSg_chr7.39804
Leads to: step 2

Reaction 2: adenosylmethionine--8-amino-7-oxononanoate aminotransferase
Equation: 7-keto-8-aminopelargonate + AdoMet => S-adenosyl-4-methylthio-2-oxobutanoate + 7,8-diaminopelargonate
Takes place in: cytosol
Catalysed by: adenosylmethionine--8-amino-7-oxononanoate transaminase, S-adenosyl-L-methionine:8-amino-7-oxononanoate transaminase activity (EC 2.6.1.62)
Where:
  AdoMet = S-adenosyl-L-methionine zwitterion
  S-adenosyl-4-methylthio-2-oxobutanoate = S-adenosyl-4-methylthio-2-oxobutanoic acid
  7,8-diaminopelargonate = 7,8-diaminononanoic acid
  adenosylmethionine--8-amino-7-oxononanoate transaminase = any of KYUSg_chr7.20685, LOC127319278, KYUSg_chr2.4374, KYUSg_chr4.17093, KYUSg_chr5.27449

Reaction 3: biotin synthase
Equation: a sulfurated sulfur donor + a sulfur donor + dethiobiotin => an unsulfurated sulfur acceptor + 9-mercaptodethiobiotin
Takes place in: cytosol
Catalysed by: LOC127316515, biotin synthase activity (EC 2.8.1.6)
Leads to: step 4

Reaction 4: biotin synthase
Equation: 9-mercaptodethiobiotin => Btn
Takes place in: cytosol
Catalysed by: LOC127316515, biotin synthase activity (EC 2.8.1.6)
Where:
  Btn = biotin

Participating genes (10): KYUSg_chr2.4374, KYUSg_chr4.17093, KYUSg_chr5.27449, KYUSg_chr7.20685, KYUSg_chr7.39801, KYUSg_chr7.39804, LOC127316515, LOC127319278, LOC127335601, LOC127345493

Pathway: Biotin biosynthesis II
Plant Reactome R-LPR-1119610; GO: biotin biosynthetic process (GO:0009102)

Part of: Cofactor biosyntheses